Glutathione metabolism in Novosphingobium kunmingense

Class: Sulfur metabolism. Proteins placed by automatic annotation (unreviewed entries).

Member: gamma-glutamyltransferase (EC 2.3.2.2); glutathione gamma-glutamate hydrolase (EC 3.4.19.13). Genes: B0I00_2603 (A0A2N0H4X3)
  an N-terminal (5-L-glutamyl)-[peptide] + an alpha-amino acid = 5-L-glutamyl amino acid + an N-terminal L-alpha-aminoacyl-[peptide] [RHEA:23904]
  an S-substituted glutathione + H2O = an S-substituted L-cysteinylglycine + L-glutamate [RHEA:59468]
  glutathione + H2O = L-cysteinylglycine + L-glutamate [RHEA:28807]
Member: glutathione gamma-glutamate hydrolase (EC 3.4.19.13); gamma-glutamyltransferase (EC 2.3.2.2). Genes: B0I00_1382 (A0A2N0HJN7)
  an S-substituted glutathione + H2O = an S-substituted L-cysteinylglycine + L-glutamate [RHEA:59468]
  glutathione + H2O = L-cysteinylglycine + L-glutamate [RHEA:28807]
  an N-terminal (5-L-glutamyl)-[peptide] + an alpha-amino acid = 5-L-glutamyl amino acid + an N-terminal L-alpha-aminoacyl-[peptide] [RHEA:23904]
